A KEGG organism pathway
Organism: Brachypodium distachyon (stiff brome) (Eukaryotes > Plants > Monocots > Grass family)
Projected from a reference pathway through KEGG orthologs, so not all of it need apply to this organism.

Reactions
- 1D-myo-Inositol 3-phosphate => myo-Inositol. 1D-myo-Inositol 3-phosphate + H2O <=> myo-Inositol + Orthophosphate (R01187, EC 3.1.3.25). Catalysed by myo-inositol-1(or 4)-monophosphatase: 100823772; inositol-phosphate phosphatase / L-galactose 1-phosphate phosphatase: 100844148; inositol-phosphate phosphatase / L-galactose 1-phosphate phosphatase / histidinol-phosphatase: 100838580.
- myo-Inositol + CDP-diacylglycerol => 1-Phosphatidyl-D-myo-inositol. CDP-diacylglycerol + myo-Inositol <=> CMP + 1-Phosphatidyl-D-myo-inositol (R01802, EC 2.7.8.11). Catalysed by CDP-diacylglycerol--inositol 3-phosphatidyltransferase: 100826194, 100832116.
- 1-Phosphatidyl-D-myo-inositol => 1,2-Diacyl-sn-glycerol + Inositol 1-phosphate. 1-Phosphatidyl-D-myo-inositol + H2O <=> Inositol 1-phosphate + 1,2-Diacyl-sn-glycerol (R03332, EC 3.1.4.11). Catalysed by phosphatidylinositol phospholipase C, delta: 100831986, 100835224, 100839274, 100840369.
- Inositol 1-phosphate => myo-Inositol. Inositol 1-phosphate + H2O <=> myo-Inositol + Orthophosphate (R01185, EC 3.1.3.25). Catalysed by myo-inositol-1(or 4)-monophosphatase: 100823772; inositol-phosphate phosphatase / L-galactose 1-phosphate phosphatase: 100844148; inositol-phosphate phosphatase / L-galactose 1-phosphate phosphatase / histidinol-phosphatase: 100838580.
- 1,2-Diacyl-sn-glycerol => Phosphatidate. ATP + 1,2-Diacyl-sn-glycerol <=> ADP + Phosphatidate (R02240, EC 2.7.1.107). Catalysed by diacylglycerol kinase (ATP): 100822250, 100823551, 100829511, 100830160, 100839970, 100844779, 100845818, 100846461.
- Phosphatidate => CDP-diacylglycerol. CTP + Phosphatidate <=> Diphosphate + CDP-diacylglycerol (R01799, EC 2.7.7.41). Catalysed by phosphatidate cytidylyltransferase: 100822030, 100836536, 100838812.
- 1-Phosphatidyl-D-myo-inositol => 1-Phosphatidyl-1D-myo-inositol 4-phosphate. ATP + 1-Phosphatidyl-D-myo-inositol <=> ADP + 1-Phosphatidyl-1D-myo-inositol 4-phosphate (R03361, EC 2.7.1.67). Catalysed by phosphatidylinositol 4-kinase A: 100834445; phosphatidylinositol 4-kinase B: 100842385.
- 1-Phosphatidyl-1D-myo-inositol 4-phosphate => 1-Phosphatidyl-D-myo-inositol 4,5-bisphosphate. ATP + 1-Phosphatidyl-1D-myo-inositol 4-phosphate <=> ADP + 1-Phosphatidyl-D-myo-inositol 4,5-bisphosphate (R03469, EC 2.7.1.68). Catalysed by 1-phosphatidylinositol-4-phosphate 5-kinase: 100822182, 100823539, 100825755, 100828766, 100830370, 100834366, 100836185, 100837336, 100846412.
- 1-Phosphatidyl-D-myo-inositol 4,5-bisphosphate => D-myo-Inositol 1,4,5-trisphosphate + 1,2-Diacyl-sn-glycerol. 1-Phosphatidyl-D-myo-inositol 4,5-bisphosphate + H2O <=> D-myo-Inositol 1,4,5-trisphosphate + 1,2-Diacyl-sn-glycerol (R03435, EC 3.1.4.11). Catalysed by phosphatidylinositol phospholipase C, delta: 100831986, 100835224, 100839274, 100840369.
- 1D-myo-Inositol 1,4-bisphosphate => myo-Inositol 4-phosphate. 1D-myo-Inositol 1,3,4-trisphosphate + H2O <=> D-myo-Inositol 3,4-bisphosphate + Orthophosphate (R03427, EC 3.1.3.57). Catalysed by 3'(2'), 5'-bisphosphate nucleotidase / inositol polyphosphate 1-phosphatase: 100844934.
- myo-Inositol 4-phosphate => myo-Inositol. myo-Inositol 4-phosphate + H2O <=> myo-Inositol + Orthophosphate (R01186, EC 3.1.3.25). Catalysed by myo-inositol-1(or 4)-monophosphatase: 100823772; inositol-phosphate phosphatase / L-galactose 1-phosphate phosphatase: 100844148; inositol-phosphate phosphatase / L-galactose 1-phosphate phosphatase / histidinol-phosphatase: 100838580.
- 1D-myo-Inositol 1,3,4-trisphosphate => D-myo-Inositol 3,4-bisphosphate. 1D-myo-Inositol 1,4-bisphosphate + H2O <=> myo-Inositol 4-phosphate + Orthophosphate (R03393, EC 3.1.3.57). Catalysed by 3'(2'), 5'-bisphosphate nucleotidase / inositol polyphosphate 1-phosphatase: 100844934.
- 1D-myo-Inositol 1,3,4-trisphosphate => 1D-myo-Inositol 1,3,4,6-tetrakisphosphate. ATP + 1D-myo-Inositol 1,3,4-trisphosphate <=> ADP + 1D-myo-Inositol 1,3,4,6-tetrakisphosphate (R03429, EC 2.7.1.159). Catalysed by inositol-1,3,4-trisphosphate 5/6-kinase / inositol-tetrakisphosphate 1-kinase: 100821944, 100824610, 100824952, 100839314.
- 1D-myo-Inositol 1,3,4,6-tetrakisphosphate => 1D-myo-Inositol 1,3,4,5,6-pentakisphosphate. ATP + 1D-myo-Inositol 1,3,4,6-tetrakisphosphate <=> ADP + 1D-myo-Inositol 1,3,4,5,6-pentakisphosphate (R03478, EC 2.7.1.140). Catalysed by inositol-polyphosphate multikinase: 100838319.
- 1D-myo-Inositol 1,3,4,5,6-pentakisphosphate => Phytic acid. Phytic acid + ADP <=> 1D-myo-Inositol 1,3,4,5,6-pentakisphosphate + ATP (R05202, EC 2.7.1.158). Catalysed by inositol-pentakisphosphate 2-kinase: 100821360.
- Phytic acid => 1-Diphosinositol pentakisphosphate. ATP + Phytic acid <=> ADP + 1-Diphosinositol pentakisphosphate (R05799, EC 2.7.4.24). Catalysed by inositol-hexakisphosphate/diphosphoinositol-pentakisphosphate 1-kinase: 100830891, 100842336.
- 5-PP-InsP5 => 1D-myo-Inositol 1,5-bis(diphosphate) 2,3,4,6-tetrakisphosphate. ATP + 5-PP-InsP5 <=> ADP + 1D-myo-Inositol 1,5-bis(diphosphate) 2,3,4,6-tetrakisphosphate (R08964, EC 2.7.4.24). Catalysed by inositol-hexakisphosphate/diphosphoinositol-pentakisphosphate 1-kinase: 100830891, 100842336.
- 1D-myo-Inositol 1,3,4,5-tetrakisphosphate => 1D-myo-Inositol 1,3,4,5,6-pentakisphosphate. ATP + 1D-myo-Inositol 1,3,4,5-tetrakisphosphate <=> ADP + 1D-myo-Inositol 1,3,4,5,6-pentakisphosphate (R10953, EC 2.7.1.151). Catalysed by inositol-polyphosphate multikinase: 100838319.
- D-myo-Inositol 1,4,5-trisphosphate => 1D-myo-Inositol 1,4,5,6-tetrakisphosphate. ATP + D-myo-Inositol 1,4,5-trisphosphate <=> ADP + 1D-myo-Inositol 1,4,5,6-tetrakisphosphate (R05800, EC 2.7.1.151). Catalysed by inositol-polyphosphate multikinase: 100838319.
- 1D-myo-Inositol 1,4,5,6-tetrakisphosphate => 1D-myo-Inositol 1,3,4,5,6-pentakisphosphate. ATP + 1D-myo-Inositol 1,4,5,6-tetrakisphosphate <=> ADP + 1D-myo-Inositol 1,3,4,5,6-pentakisphosphate (R05801, EC 2.7.1.151). Catalysed by inositol-polyphosphate multikinase: 100838319.
- 1-Phosphatidyl-1D-myo-inositol 3-phosphate => 1-Phosphatidyl-D-myo-inositol. 1-Phosphatidyl-1D-myo-inositol 3-phosphate + H2O <=> 1-Phosphatidyl-D-myo-inositol + Orthophosphate (R03363, EC 3.1.3.67). Catalysed by phosphatidylinositol-3,4,5-trisphosphate 3-phosphatase and dual-specificity protein phosphatase PTEN: 100846535.
- 1-Phosphatidyl-D-myo-inositol => 1-Phosphatidyl-1D-myo-inositol 3-phosphate. ATP + 1-Phosphatidyl-D-myo-inositol <=> ADP + 1-Phosphatidyl-1D-myo-inositol 3-phosphate (R03362, EC 2.7.1.137). Catalysed by phosphatidylinositol 3-kinase: 100824299, 100832757.
- 1-Phosphatidyl-1D-myo-inositol 3-phosphate => 1-Phosphatidyl-1D-myo-inositol 3,5-bisphosphate. ATP + 1-Phosphatidyl-1D-myo-inositol 3-phosphate <=> ADP + 1-Phosphatidyl-1D-myo-inositol 3,5-bisphosphate (R05802, EC 2.7.1.150). Catalysed by 1-phosphatidylinositol-3-phosphate 5-kinase: 100832157, 100838597, 100839356, 100840550, 100842509, 100844095, 100844458.
- 1-Phosphatidyl-1D-myo-inositol 3,5-bisphosphate => 1-Phosphatidyl-1D-myo-inositol 5-phosphate. 1-Phosphatidyl-1D-myo-inositol 3,5-bisphosphate + H2O <=> 1-Phosphatidyl-1D-myo-inositol 5-phosphate + Orthophosphate (R10928, EC 3.1.3.95). Catalysed by myotubularin-related protein 1/2: 100833495.
- Phosphatidylinositol-3,4,5-trisphosphate => 1-Phosphatidyl-D-myo-inositol 4,5-bisphosphate. Phosphatidylinositol-3,4,5-trisphosphate + H2O <=> 1-Phosphatidyl-D-myo-inositol 4,5-bisphosphate + Orthophosphate (R04513, EC 3.1.3.67). Catalysed by phosphatidylinositol-3,4,5-trisphosphate 3-phosphatase and dual-specificity protein phosphatase PTEN: 100846535.
- 1-Phosphatidyl-1D-myo-inositol 4-phosphate => 1,2-Diacyl-sn-glycerol + 1D-myo-Inositol 1,4-bisphosphate. 1-Phosphatidyl-1D-myo-inositol 4-phosphate + H2O <=> 1D-myo-Inositol 1,4-bisphosphate + 1,2-Diacyl-sn-glycerol (R10952, EC 3.1.4.11). Catalysed by phosphatidylinositol phospholipase C, delta: 100831986, 100835224, 100839274, 100840369.
- 1-Phosphatidyl-1D-myo-inositol 4-phosphate => 1-Phosphatidyl-D-myo-inositol. 1-Phosphatidyl-1D-myo-inositol 4-phosphate + H2O <=> 1-Phosphatidyl-D-myo-inositol + Orthophosphate (R11680, EC 3.1.3.-). Catalysed by phosphatidylinositol 4-phosphatase: 100831074, 100833213, 100842392.
- 1-Phosphatidyl-D-myo-inositol => 1-Phosphatidyl-1D-myo-inositol 5-phosphate. ATP + 1-Phosphatidyl-D-myo-inositol <=> ADP + 1-Phosphatidyl-1D-myo-inositol 5-phosphate (R10951, EC 2.7.1.150). Catalysed by 1-phosphatidylinositol-3-phosphate 5-kinase: 100832157, 100838597, 100839356, 100840550, 100842509, 100844095, 100844458.

Other genes on the map
- 100823371: calmodulin [K02183]
- 100823858: calmodulin-3 [K02183]
- 100824018: neo-calmodulin [K02183]
- 100833425: calmodulin isoform X1 [K02183]
- 100835472: calmodulin-like protein 4 [K02183]
- 100837560: calmodulin [K02183]
- 100837869: probable calcium-binding protein CML9 [K02183]
- 100839997: calmodulin-3 [K02183]
- 100844210: probable calcium-binding protein CML45 [K02183]
- 100845728: calmodulin [K02183]

Name of this pathway: Phosphatidylinositol signaling system - Brachypodium distachyon (stiff brome)
KEGG pathway bdi04070
Class: Environmental Information Processing > Signal transduction
